ecModel (Yeast-Species-GEMs, ec_Naumovozyma_castellii_GEM): Exchange and demand reactions
Organism: Naumovozyma castellii
486 reactions.

Boundary reactions, extracellular, leaves the system: (1->3)-beta-D-glucan; (R)-carnitine; (R)-lactate; (R)-mevalonate; (R)-pantothenate; (R,R)-2,3-butanediol; (S)-3-methyl-2-oxopentanoate; (S)-lactate; (S)-malate; 1-(sn-glycero-3-phospho)-1D-myo-inositol; 1-acylglycerophosphocholine; 2'-deoxyadenosine; 2'-deoxyguanosine; 2'-deoxyinosine; 2'-deoxyuridine; 2-isopropylmalate; 2-methylbutanal; 2-methylbutanol; 2-methylbutyl acetate; 2-oxoglutarate; 2-phenylethanol; 3-methylbutanal; 4-aminobenzoate; 5-aminolevulinate; 5-formyltetrahydrofolic acid; 7,8-diaminononanoate; 8-amino-7-oxononanoate; 9H-xanthine; acetaldehyde; acetate; adenine; adenosine 3',5'-bismonophosphate; adenosine; allantoate; allantoin; trehalose; alpha-D-glucosamine 6-phosphate; ammonium; biotin; carbon dioxide; choline; citrate; cytidine; cytosine; D-arabinose; D-fructose; D-galactose; D-galacturonate; D-glucitol; D-mannose; D-ribose; D-xylose; decanoate; deoxycytidine; dTTP; episterol; ergosterol; ethanol; ethanolamine; ethyl acetate; fecosterol; FMN; folate; formate; fumarate; gamma-aminobutyrate; glutathione disulfide; glutathione; glycerol; L-glycine; glycolaldehyde; glyoxylate; guanine; guanosine; H+; hexadecanal; hypoxanthine; indol-3-ylacetaldehyde; inosine; iron(2+); isoamyl acetate; isoamylol; isobutanol; isobutyl acetate; isobutyraldehyde; L-alanine; L-arabinitol; L-arabinose; L-arginine; L-asparagine; L-aspartate; L-cysteine; L-glucitol; L-glutamate; L-glutamine; L-histidine; L-homoserine; L-isoleucine; L-leucine; L-lysine; L-methionine; L-phenylalanine; L-proline; L-serine; L-sorbose; L-threonine; L-tryptophan; L-tyrosine; L-valine; lanosterol; laurate; maltose; myo-inositol; N,N'-diformyldityrosine; nicotinate; NMN; octanoate; ornithine; oxaloacetate; palmitate; palmitoleate; pectin; phenethyl acetate; phenylacetaldehyde; phosphate; potassium; putrescine; pyridoxine; pyruvate; riboflavin; S-adenosyl-L-methionine; S-methyl-L-methionine; sn-glycero-3-phosphocholine; sodium; spermidine; spermine; stearate; succinate; sucrose; sulphate; sulphite; taurine; TDP; thiamine; TMP; thymidine; tryptophol; uracil; urea; uridine.

Boundary reactions, extracellular, leaves the system: H2O; xanthosine; xylitol; zymosterol; 14-demethyllanosterol; ergosta-5,7,22,24(28)-tetraen-3beta-ol; butyrate; hexanoate; oleate; myristate; raffinose; melibiose; cysteamine; methanol; Ala-Gly; 3-oxalomalate(3-); 6-O-alpha-D-glucopyranosyl-D-fructofuranose; 5-dehydro-D-gluconate; D-tagatose; turanose; D-glucose 6-phosphate; alpha-maltotriose; D-glucose 1-phosphate; methyl alpha-D-glucopyranoside; D-Glucosamine; glycerone; Ala-Gln; Ala-Leu; Gly-Gln; Ala-His; Gly-Asn; Ala-Glu; Gly-Met; Ala-Asp; Gly-Glu; Ala-Thr; Met-Ala; L-citrulline; 2-aminobutanoate; choline phosphate; glycerol 1-phosphate; 2-phospho-D-glyceric acid; GMP; 3-phospho-serine; O-phosphonatooxy-D-serine(2-); diphosphate; triphosphate; phosphoenolpyruvate; N(omega)-phospho-L-arginine; carbamoyl phosphate; O-phosphoethanolamine; cysteamine S-phosphate; guanosine 2'-monophosphate; glycerol 2-phosphate(2-); 3'-GMP; 2-phosphoglycolate; 6-phospho-D-gluconate; D-mannose 6-phosphate; 2',3'-cyclic GMP; O(4)-phospho-L-tyrosine; O-phospho-L-threonine; 3-phosphonato-D-glycerate(3-); adenosine 2'-phosphate; 3'-AMP; 2',3'-cyclic AMP; D-mannose 1-phosphate; AMP; N(alpha)-acetyl-L-methionine; L-Methionine S-oxide; 3-sulfino-L-alanine; N-acetyl-L-cysteine; L-cysteate; 2-hydroxyethane-1-sulfonate; acetoacetate; N-acetyl-L-glutamate; UMP; CMP; thymidine 5'-monophosphate; thymidine 3'-monophosphate; cytidine 2'-phosphate; uridine 2'-phosphate; 3'-UMP; 2',3'-cyclic CMP; 2',3'-cyclic UMP; chloride; Cu2(+); Mn(2+); Zn(2+); Mg(2+); Ca(2+).

Boundary reactions, extracellular, closed by default: D-glucose; oxygen; (1->3)-beta-D-glucan; (R)-carnitine; (R)-lactate; (R)-mevalonate; (R)-pantothenate; (R,R)-2,3-butanediol; (S)-3-methyl-2-oxopentanoate; (S)-lactate; (S)-malate; 1-(sn-glycero-3-phospho)-1D-myo-inositol; 1-acylglycerophosphocholine; 2'-deoxyadenosine; 2'-deoxyguanosine; 2'-deoxyinosine; 2'-deoxyuridine; 2-isopropylmalate; 2-methylbutanal; 2-methylbutanol; 2-methylbutyl acetate; 2-oxoglutarate; 2-phenylethanol; 3-methylbutanal; 4-aminobenzoate; 5-aminolevulinate; 5-formyltetrahydrofolic acid; 7,8-diaminononanoate; 8-amino-7-oxononanoate; 9H-xanthine; acetaldehyde; acetate; adenine; adenosine 3',5'-bismonophosphate; adenosine; allantoate; allantoin; trehalose; alpha-D-glucosamine 6-phosphate; biotin; carbon dioxide; choline; citrate; cytidine; cytosine; D-arabinose; D-fructose; D-galactose; D-galacturonate; D-glucitol; D-mannose; D-ribose; D-xylose; decanoate; deoxycytidine; dTTP; episterol; ergosterol; ethanol; ethanolamine; ethyl acetate; fecosterol; FMN; folate; formate; fumarate; gamma-aminobutyrate; glutathione disulfide; glutathione; glycerol; L-glycine; glycolaldehyde; glyoxylate; guanine; guanosine; hexadecanal; hypoxanthine; indol-3-ylacetaldehyde; inosine; isoamyl acetate; isoamylol; isobutanol; isobutyl acetate; isobutyraldehyde; L-alanine; L-arabinitol; L-arabinose; L-arginine; L-asparagine; L-aspartate; L-cysteine; L-glucitol; L-glutamate; L-glutamine; L-histidine; L-homoserine; L-isoleucine; L-leucine; L-lysine; L-methionine; L-phenylalanine; L-proline; L-serine; L-sorbose; L-threonine; L-tryptophan; L-tyrosine; L-valine; lanosterol; laurate; maltose; myo-inositol; N,N'-diformyldityrosine; nicotinate; NMN; octanoate; ornithine; oxaloacetate; palmitate; palmitoleate; pectin; phenethyl acetate; phenylacetaldehyde; putrescine; pyridoxine; pyruvate; riboflavin; S-adenosyl-L-methionine; S-methyl-L-methionine; sn-glycero-3-phosphocholine; spermidine; spermine; stearate; succinate; sucrose; sulphite; taurine; TDP; thiamine; TMP; thymidine; tryptophol; uracil; urea; uridine; xanthosine; xylitol; zymosterol; 14-demethyllanosterol; ergosta-5,7,22,24(28)-tetraen-3beta-ol.

Boundary reactions, extracellular, closed by default: butyrate; hexanoate; oleate; myristate; raffinose; melibiose; cysteamine; methanol; Ala-Gly; 3-oxalomalate(3-); 6-O-alpha-D-glucopyranosyl-D-fructofuranose; 5-dehydro-D-gluconate; D-tagatose; turanose; D-glucose 6-phosphate; alpha-maltotriose; D-glucose 1-phosphate; methyl alpha-D-glucopyranoside; D-Glucosamine; glycerone; Ala-Gln; Ala-Leu; Gly-Gln; Ala-His; Gly-Asn; Ala-Glu; Gly-Met; Ala-Asp; Gly-Glu; Ala-Thr; Met-Ala; L-citrulline; 2-aminobutanoate; choline phosphate; glycerol 1-phosphate; 2-phospho-D-glyceric acid; GMP; 3-phospho-serine; O-phosphonatooxy-D-serine(2-); diphosphate; triphosphate; phosphoenolpyruvate; N(omega)-phospho-L-arginine; carbamoyl phosphate; O-phosphoethanolamine; cysteamine S-phosphate; guanosine 2'-monophosphate; glycerol 2-phosphate(2-); 3'-GMP; 2-phosphoglycolate; 6-phospho-D-gluconate; D-mannose 6-phosphate; 2',3'-cyclic GMP; O(4)-phospho-L-tyrosine; O-phospho-L-threonine; 3-phosphonato-D-glycerate(3-); adenosine 2'-phosphate; 3'-AMP; 2',3'-cyclic AMP; D-mannose 1-phosphate; AMP; N(alpha)-acetyl-L-methionine; L-Methionine S-oxide; 3-sulfino-L-alanine; N-acetyl-L-cysteine; L-cysteate; 2-hydroxyethane-1-sulfonate; acetoacetate; N-acetyl-L-glutamate; UMP; CMP; thymidine 5'-monophosphate; thymidine 3'-monophosphate; cytidine 2'-phosphate; uridine 2'-phosphate; 3'-UMP; 2',3'-cyclic CMP; 2',3'-cyclic UMP.

Boundary reactions, cytoplasm, leaves the system: biomass.

Boundary reactions, extracellular, enters the system: ammonium; D-glucose; H+; iron(2+); oxygen; phosphate; potassium; sodium; sulphate; H2O; chloride; Cu2(+); Mn(2+); Zn(2+); Mg(2+); Ca(2+).

Boundary reactions, cytoplasm, closed by default: biomass.